A KEGG organism pathway
Organism: Edaphobacter sp. 12200R-103 (Prokaryotes > Bacteria > Acidobacteriota > Edaphobacter)
Projected from a reference pathway through KEGG orthologs, so not all of it need apply to this organism.

[Reaction sequence 1]
Step 1: Phosphoenolpyruvate + CO2 => Oxaloacetate. Orthophosphate + Oxaloacetate <=> H2O + Phosphoenolpyruvate + CO2 (R00345, EC 4.1.1.31). Catalysed by phosphoenolpyruvate carboxylase: ppc (GWR55_15225).
Step 2: Oxaloacetate => (S)-Malate. (S)-Malate + NAD+ <=> Oxaloacetate + NADH + H+ (R00342, EC 1.1.1.37). Catalysed by malate dehydrogenase: mdh (GWR55_06020).

[Reaction sequence 2 (genes listed for only part of it)]
Step 1: CO2 + D-Ribulose 1,5-bisphosphate => 3-Phospho-D-glycerate. Reaction R00024. No gene is listed for this step.
Step 2: 3-Phospho-D-glycerate => 3-Phospho-D-glyceroyl phosphate. ATP + 3-Phospho-D-glycerate <=> ADP + 3-Phospho-D-glyceroyl phosphate (R01512, EC 2.7.2.3). Catalysed by phosphoglycerate kinase: GWR55_01445.
Step 3: 3-Phospho-D-glyceroyl phosphate => D-Glyceraldehyde 3-phosphate. D-Glyceraldehyde 3-phosphate + Orthophosphate + NAD+ <=> 3-Phospho-D-glyceroyl phosphate + NADH + H+ (R01061, EC 1.2.1.12). Catalysed by glyceraldehyde 3-phosphate dehydrogenase (phosphorylating): gap (GWR55_01460).
Step 4: D-Glyceraldehyde 3-phosphate <=> Glycerone phosphate (R01015, EC 5.3.1.1). Catalysed by triosephosphate isomerase (TIM): GWR55_01440.
Step 5: D-Glyceraldehyde 3-phosphate + Glycerone phosphate => D-Fructose 1,6-bisphosphate. D-Fructose 1,6-bisphosphate <=> Glycerone phosphate + D-Glyceraldehyde 3-phosphate (R01068, EC 4.1.2.13). Catalysed by fructose-bisphosphate aldolase, class II: GWR55_07910.
Step 6: D-Fructose 1,6-bisphosphate => D-Fructose 6-phosphate. D-Fructose 1,6-bisphosphate + H2O <=> D-Fructose 6-phosphate + Orthophosphate (R00762, EC 3.1.3.11). Catalysed by fructose-1,6-bisphosphatase I: fbp (GWR55_08475).
Step 7: D-Fructose 6-phosphate + D-Glyceraldehyde 3-phosphate <=> D-Erythrose 4-phosphate + D-Xylulose 5-phosphate (R01067, EC 2.2.1.1). Catalysed by transketolase: GWR55_11335, GWR55_15530, GWR55_15535, tkt (GWR55_17915).
Step 8: D-Erythrose 4-phosphate + Glycerone phosphate => Sedoheptulose 1,7-bisphosphate. Sedoheptulose 1,7-bisphosphate <=> Glycerone phosphate + D-Erythrose 4-phosphate (R01829, EC 4.1.2.13). Catalysed by fructose-bisphosphate aldolase, class II: GWR55_07910.
Step 9: From the product of step 7: D-Erythrose 4-phosphate + D-Fructose 6-phosphate => Sedoheptulose 7-phosphate + D-Glyceraldehyde 3-phosphate. Sedoheptulose 7-phosphate + D-Glyceraldehyde 3-phosphate <=> D-Erythrose 4-phosphate + D-Fructose 6-phosphate (R08575, EC 2.2.1.2). Catalysed by transaldolase: GWR55_12750.
Step 10: From the product of step 8: Sedoheptulose 1,7-bisphosphate => Sedoheptulose 7-phosphate. Reaction R01845. No gene is listed for this step.
Step 11: Sedoheptulose 7-phosphate + D-Glyceraldehyde 3-phosphate <=> D-Ribose 5-phosphate + D-Xylulose 5-phosphate (R01641, EC 2.2.1.1). Catalysed by transketolase: GWR55_11335, GWR55_15530, GWR55_15535, tkt.
Step 12: D-Ribose 5-phosphate <=> D-Ribulose 5-phosphate (R01056, EC 5.3.1.6). Catalysed by ribose 5-phosphate isomerase A: rpiA (GWR55_15610).
Step 13: From the product of step 11: D-Xylulose 5-phosphate => D-Ribulose 5-phosphate. D-Ribulose 5-phosphate <=> D-Xylulose 5-phosphate (R01529, EC 5.1.3.1). Catalysed by ribulose-phosphate 3-epimerase: GWR55_10040.
Step 14: D-Ribulose 5-phosphate => D-Ribulose 1,5-bisphosphate. Reaction R01523. No gene is listed for this step.

The pathway described above: Carbon fixation in photosynthetic organisms - Edaphobacter sp. 12200R-103
KEGG pathway eda00710
Class: Metabolism > Energy metabolism

[Modules complete in this genome]
* CAM (Crassulacean acid metabolism), dark (M00168)
